A KEGG organism pathway
Organism: Sphingomonas sediminicola (Prokaryotes > Bacteria > Alphaproteobacteria > Sphingomonas)
Genes are placed on KEGG's reference pathway by orthology. The organism may not use every step.

[Reaction sequence 1]
1) Lycopene <=> gamma-Carotene (R05341, EC 5.5.1.19). Catalysed by lycopene beta-cyclase: H9L14_04460.
2) gamma-Carotene <=> beta-Carotene (R03824, EC 5.5.1.19). Catalysed by lycopene beta-cyclase: H9L14_04460.
3) beta-Carotene => beta-Cryptoxanthin. beta-Carotene + 2 Reduced ferredoxin + H+ + Oxygen <=> beta-Cryptoxanthin + 2 Oxidized ferredoxin + H2O (R07558, EC 1.14.15.24). Catalysed by beta-carotene 3-hydroxylase: H9L14_04435.
4) beta-Cryptoxanthin => Zeaxanthin. beta-Cryptoxanthin + 2 Reduced ferredoxin + H+ + Oxygen <=> Zeaxanthin + 2 Oxidized ferredoxin + H2O (R07559, EC 1.14.15.24). Catalysed by beta-carotene 3-hydroxylase: H9L14_04435.

[Reaction sequence 2 (genes listed for only part of it)]
1) Lycopene => delta-Carotene. Reaction R06963. No gene is listed for this step.
2) delta-Carotene <=> alpha-Carotene (R06962, EC 5.5.1.19). Catalysed by lycopene beta-cyclase: H9L14_04460.
3) alpha-Carotene => Zeinoxanthin. alpha-Carotene + 2 Reduced ferredoxin + H+ + Oxygen <=> Zeinoxanthin + 2 Oxidized ferredoxin + H2O (R07530, EC 1.14.15.24). Catalysed by beta-carotene 3-hydroxylase: H9L14_04435.
4) Zeinoxanthin => Lutein. Reaction R07531. No gene is listed for this step.

[Further reactions]
* Geranylgeranyl diphosphate => Prephytoene diphosphate. 2 Geranylgeranyl diphosphate <=> Diphosphate + Prephytoene diphosphate (R02065, EC 2.5.1.32). Catalysed by 15-cis-phytoene synthase: H9L14_06570, H9L14_04445.
* Prephytoene diphosphate => 15-cis-Phytoene. Prephytoene diphosphate <=> Diphosphate + 15-cis-Phytoene (R04218, EC 2.5.1.32). Catalysed by 15-cis-phytoene synthase: H9L14_06570, H9L14_04445.
* Canthaxanthin => Phoenicoxanthin. Canthaxanthin + 2 Reduced ferredoxin + H+ + Oxygen <=> Phoenicoxanthin + 2 Oxidized ferredoxin + H2O (R07568, EC 1.14.15.24). Catalysed by beta-carotene 3-hydroxylase: H9L14_04435.
* Phoenicoxanthin => Astaxanthin. Phoenicoxanthin + 2 Reduced ferredoxin + H+ + Oxygen <=> Astaxanthin + 2 Oxidized ferredoxin + H2O (R07572, EC 1.14.15.24). Catalysed by beta-carotene 3-hydroxylase: H9L14_04435.
* Prephytoene diphosphate => 15-cis-Phytoene. Prephytoene diphosphate <=> all-trans-Phytoene + Diphosphate (R07270, EC 2.5.1.32). Catalysed by 15-cis-phytoene synthase: H9L14_06570, H9L14_04445.
* all-trans-Neurosporene <=> beta-Zeacarotene (R04801, EC 5.5.1.19). Catalysed by lycopene beta-cyclase: H9L14_04460.
* beta-Zeacarotene <=> 7,8-Dihydro-beta-carotene (R07856, EC 5.5.1.19). Catalysed by lycopene beta-cyclase: H9L14_04460.
* alpha-Cryptoxanthin => Lutein. alpha-Cryptoxanthin + 2 Reduced ferredoxin + H+ + Oxygen <=> Lutein + 2 Oxidized ferredoxin + H2O (R07851, EC 1.14.15.24). Catalysed by beta-carotene 3-hydroxylase: H9L14_04435.
* Echinenone => 3'-Hydroxyechinenone. Echinenone + 2 Reduced ferredoxin + H+ + Oxygen <=> 3'-Hydroxyechinenone + 2 Oxidized ferredoxin + H2O (R07561, EC 1.14.15.24). Catalysed by beta-carotene 3-hydroxylase: H9L14_04435.
* 3'-Hydroxyechinenone => Adonixanthin. 3'-Hydroxyechinenone + 2 Reduced ferredoxin + H+ + Oxygen <=> Adonixanthin + 2 Oxidized ferredoxin + H2O (R07569, EC 1.14.15.24). Catalysed by beta-carotene 3-hydroxylase: H9L14_04435.
* Echinenone => 3-Hydroxyechinenone. Echinenone + 2 Reduced ferredoxin + H+ + Oxygen <=> 3-Hydroxyechinenone + 2 Oxidized ferredoxin + H2O (R07562, EC 1.14.15.24). Catalysed by beta-carotene 3-hydroxylase: H9L14_04435.
* 3-Hydroxyechinenone => Adonixanthin. 3-Hydroxyechinenone + 2 Reduced ferredoxin + H+ + Oxygen <=> Adonixanthin + 2 Oxidized ferredoxin + H2O (R07570, EC 1.14.15.24). Catalysed by beta-carotene 3-hydroxylase: H9L14_04435.

The pathway described above: Carotenoid biosynthesis - Sphingomonas sediminicola
KEGG pathway ssed00906
Class: Metabolism > Metabolism of terpenoids and polyketides

[Modules complete in this genome]
* Zeaxanthin biosynthesis, lycopene => beta-carotene => zeaxanthin (M01045)
